Peptidoglycan recycling in Acidobacterium capsulatum ATCC 51196

Class: Cell wall biogenesis. Proteins placed by automatic annotation (unreviewed entries).

Member: anhydro-N-acetylmuramic acid kinase (EC 2.7.1.170). Genes: anmK (ACP_0718, C1F258)
  1,6-anhydro-N-acetyl-beta-muramate + ATP + H2O = N-acetyl-D-muramate 6-phosphate + ADP + H(+) [RHEA:24952]
